A KEGG organism pathway
Organism: Methylacidiphilum infernorum (Prokaryotes > Bacteria > Verrucomicrobiota > Methylacidiphilum)
The steps and any description are KEGG's general ones. This genome's genes are matched to them by orthology.

Reactions:
* Squalene <=> Diploptene (R07322, EC 5.4.99.17). Catalysed by squalene-hopene/tetraprenyl-beta-curcumene cyclase: sqhC (Minf_0399).
* Squalene => Diplopterol. Squalene + H2O <=> Diplopterol (R07323, EC 4.2.1.129). Catalysed by squalene-hopene/tetraprenyl-beta-curcumene cyclase: sqhC.

This pathway is Sesquiterpenoid and triterpenoid biosynthesis - Methylacidiphilum infernorum.
KEGG pathway min00909
Class: Metabolism > Metabolism of terpenoids and polyketides
